Vancomycin resistance - Brevibacillus choshinensis
KEGG pathway bchs01502
Organism: Brevibacillus choshinensis (Prokaryotes > Bacteria > Bacilli > Brevibacillus)
The steps and any description are KEGG's general ones. This genome's genes are matched to them by orthology.
Only part of this genome's gene assignments is listed here.
Class: Human Diseases > Drug resistance: antimicrobial

[Genes]
JNE38_19480: phospho-N-acetylmuramoyl-pentapeptide-transferase [K01000; EC 2.7.8.13]
alr (JNE38_02830): alanine racemase [K01775; EC 5.1.1.1]
JNE38_10770: D-alanine--D-alanine ligase [K01921; EC 6.3.2.4]
JNE38_10375: UDP-N-acetylmuramoyl-tripeptide--D-alanyl-D-alanine ligase [K01929; EC 6.3.2.10]
JNE38_10785: UDP-N-acetylmuramoyl-tripeptide--D-alanyl-D-alanine ligase [K01929; EC 6.3.2.10]
JNE38_11940: undecaprenyldiphospho-muramoylpentapeptide beta-N-acetylglucosaminyltransferase [K02563; EC 2.4.1.227]
murG (JNE38_19465): undecaprenyldiphospho-muramoylpentapeptide beta-N-acetylglucosaminyltransferase [K02563; EC 2.4.1.227]
JNE38_14005: D-alanyl-D-alanine carboxypeptidase family protein [K07260; EC 3.4.17.14]
JNE38_18530: M15 family metallopeptidase [K07260; EC 3.4.17.14]
JNE38_06570: M15 family metallopeptidase [K08641; EC 3.4.13.22]
JNE38_03590: VanW family protein [K18346]
